IAA biosynthesis VII

Organism: Brachypodium distachyon
Source: BrachypodiumCyc table of 20230103 (computationally predicted pathway/genome database)

Identifier: PWY-6066
Synonyms: IAA biosynthesis via IBA; indole-3-acetic acid biosynthesis via indole-3-butyric acid
Pathway class: Auxin Biosynthesis
Linked pathways: indole-3-butanoate -> indole-3-butanoate + UDP-α-D-glucose => indole-3-butyryl-glucose + UDP
Evidence in the reference record: experimental
References: PMID 18725356

Summary (from the reference record of this pathway):
Indole-3-acetic acid (IAA) is a prevalent form of auxin, an important hormone that affects many aspects of plant growth and development [PMID 15749753]. Levels of biologically active IAA are tightly controlled by auxin synthesis, storage, transport, and inactivation processes. Indole-3-butyric acid (IBA) is believed to be a storage form of auxin that is generated through the addition of two methylene units to IAA [PMID 15749753, 18725356]. Although some experiments indicate that IBA is a biologically active auxin, genetic evidence suggests that free IAA must be released from inactive IBA to exert an effect. IBA appears to be metabolized to IAA through a series of reactions reminiscent of fatty acid β-oxidation [PMID 15749753, 18725356]. Three enzymes, IBR1, IBR3, and IBR10, believed to act in this pathway have been identified in Arabidopsis thaliana through screens for IBA resistant mutants. All three enzymes have peroxisomal targeting sequences and two (IBR1 and IBR10) have been identified in a study of the peroxisomal proteome in mature Arabidopsis leaves suggesting that IBA is metabolized to IAA in this organelle [PMID 18725356, 17277896, 17951448]. This hypothesis is further supported by the fact that mutations in several proteins required for peroxisomal biogenesis (PEX4 [PMID 16272432], PEX5 [PMID 11063705], PEX6 [PMID 14745029], PEX7 [PMID 15548601], PEX12 [PMID 16113209]) and for the import of peroxisomal substrates (PXA1/CTS1/PED3 [PMID 11706205]) cause IBA-resistant phenotypes in Arabidopsis. IBA has been identified in a number of different plant species, including Arabidopsis thaliana col, Daucus carota, Nicotiana tabacum, Pisum sativum, and Zea mays (see references in ). Moreover, proteins with a high degree of sequence similarity to IBR1, IBR3, and IBR10 can be found in a number of other plant species [PMID 17277896, 18725356] indicating that the release of IAA from IBA may be conserved throughout the plant kingdom as a means of finely controlling the levels of active auxin present in plant cells.

Reactions in order:
1. indole-3-butanoate + coenzyme A + ATP => indole-3-butyryl-CoA + AMP + diphosphate (EC 6.2.1; RXN-9808)
   no enzyme is linked to this step in the database
2. indole-3-butyryl-CoA => 2-trans-indole-3-butyryl-CoA (EC 1.3; RXN-9809)
   no enzyme is linked to this step in the database
3. 2-trans-indole-3-butyryl-CoA + H2O => 3-hydroxy-indole-3-butyryl-CoA (EC 4.2; RXN-9810)
   no enzyme is linked to this step in the database
4. 3-hydroxy-indole-3-butyryl-CoA => 3-keto-indole-3-butyryl-CoA (EC 1.1; RXN-9811)
   no enzyme is linked to this step in the database
5. 3-keto-indole-3-butyryl-CoA + coenzyme A => indole-3-acetyl-CoA + acetyl-CoA (EC 2.3.1; RXN-9812)
   no enzyme is linked to this step in the database
6. indole-3-acetyl-CoA + H2O => (indol-3-yl)acetate + coenzyme A (EC 3.1.2; RXN-9813)
   no enzyme is linked to this step in the database
